Organism: Oryza barthii

Inferred computationally, by protein orthology, from the curated rice pathway; names of forms and residue numbers follow that pathway's proteins.

Steps, following the curated links (steps without a link are placed after those that make their inputs):

1. G3P from DHAP
DHAP + H+ + NAD(P)H -> G3P + NAD(P)+
Location: cytosol
Where:
  DHAP = glycerone phosphate(2-)
  G3P = sn-glycerol 3-phosphate(2-)

2. Synthesis of 1-acyl-sn-glycerol-3-phosphate
G3P + acyl-CoA -> 1-acyl LPA + CoA-SH
Location: cytosol
Catalyst: Homologues of Glycerol-3-phosphate-O-acyltransferase [endoplasmic reticulum membrane], glycerol-3-phosphate O-acyltransferase activity (EC 2.3.1.15)
Where:
  1-acyl LPA = 1-acyl-sn-glycerol 3-phosphate
  CoA-SH = coenzyme A(4-)
  Homologues of Glycerol-3-phosphate-O-acyltransferase = any of OBART07G17140

3. Synthesis of phosphatidic acid
1-acyl LPA + acyl-CoA -> PA + CoA-SH
Location: cytosol
Catalyst: OBART11G20770 [endoplasmic reticulum membrane], 1-acylglycerol-3-phosphate O-acyltransferase activity (EC 2.3.1.51)
Where:
  PA = phosphatidate(2-)
Leads to: step 4

4. CDP-DAG synthesis
CTP [cytosol] + PA [cytosol] -> CDP-DAG [endoplasmic reticulum membrane] + PPi [cytosol]
Catalyst: Phosphatidate cytidylyltransferase [endoplasmic reticulum membrane], phosphatidate cytidylyltransferase activity (EC 2.7.7.41)
Where:
  CDP-DAG = CDP-diacylglycerol(2-)
  Phosphatidate cytidylyltransferase = any of OBART01G31520, OBART10G05870
Leads to: step 5
Leads on, in another pathway, to: CDP-diacylglycerol+glycerol-3-phosphate-->phosphatidylglycerol phosphate+CMP

5. Synthesis of phosphatidylserine
L-Ser [cytosol] + CDP-DAG [endoplasmic reticulum membrane] -> CMP [cytosol] + PS [endoplasmic reticulum membrane]
Catalyst: CDP-DAG-serine O-phosphatidyltransferase [endoplasmic reticulum membrane], CDP-diacylglycerol-serine O-phosphatidyltransferase activity (EC 2.7.8.8)
Where:
  L-Ser = L-serine zwitterion
  CMP = cytidine 5'-monophosphate(2-)
  PS = 3-sn-phosphatidyl-L-serine
  CDP-DAG-serine O-phosphatidyltransferase = any of OBART05G25130, OBART01G01200, OBART01G26750

6. Decarboxylation of phosphatidylserine
PS [mitochondrial inner membrane] -> PE [mitochondrial inner membrane] + CO2 [mitochondrial matrix]
Catalyst: Phosphatidylserine decarboxylase [mitochondrial inner membrane], phosphatidylserine decarboxylase activity (EC 4.1.1.65)
Where:
  PE = phosphatidylethanolamine zwitterion
  Phosphatidylserine decarboxylase = any of OBART03G00240, PSD2

7. Synthesis of 1-acyl-sn-glycerol-3-phosphate
acyl-CoA [chloroplast stroma] + G3P [chloroplast stroma] -> 1-acyl-sn-glycerol-3-phosphate [chloroplast envelope] + CoA-SH [chloroplast stroma]
Catalyst: OBART10G19640 [chloroplast stroma], glycerol-3-phosphate O-acyltransferase activity (EC 2.3.1.15)

8. Synthesis of phosphatidic acid
1-acyl-sn-glycerol-3-phosphate [chloroplast envelope] + acyl-CoA [chloroplast stroma] -> PA [chloroplast envelope] + CoA-SH [chloroplast stroma]
Catalyst: 1-acylglycerol-3-phosphate O-acyltransferase [chloroplast envelope], 1-acylglycerol-3-phosphate O-acyltransferase activity (EC 2.3.1.51)
Where:
  1-acylglycerol-3-phosphate O-acyltransferase = any of OBART10G14510, OBART05G21960, OBART01G33200

9. DHAP from G3P
G3P + NAD(P)+ -> DHAP + H+ + NAD(P)H
Location: cytosol
Catalyst: Glycerol-3-phosphate dehydrogenase, glycerol-3-phosphate dehydrogenase [NAD(P)+] activity (EC 1.1.1.94)
Where:
  Glycerol-3-phosphate dehydrogenase = any of OBART01G45400, OBART01G34130, OBART05G21480, OBART01G43440

Members (17): OBART01G01200, OBART01G26750, OBART01G31520, OBART01G33200, OBART01G34130, OBART01G43440, OBART01G45400, OBART03G00240, OBART05G21480, OBART05G21960, OBART05G25130, OBART07G17140, OBART10G05870, OBART10G14510, OBART10G19640, OBART11G20770, PSD2

These steps make up the pathway: Phospholipid biosynthesis I
Plant Reactome R-OBA-1119402; GO: phospholipid biosynthetic process (GO:0008654)

Parent pathway: Fatty acid and lipid metabolism